EMBL GEMs Italian clover phyllody phytoplasma str MA1: Cysteine Metabolism
Organism: Italian clover phyllody phytoplasma str MA1
4 reactions and 2 genes.
The model file names no subsystems; reactions are grouped by the subsystem or pathway that their identifiers have in BiGG, VMH, KEGG or MetaCyc, so a group may be only a fragment of its pathway.

reaction | equation | compartment | EC | gene rule | PMID
Alanyl aminopeptidase (cys-gly) | Cys-Gly + H2O -> L-Cysteine + Glycine | cytosol | 3.4.13.18 | WP_017193129.1 | -
3',5'-bisphosphate nucleotidase | H2O + Adenosine 3',5'-bisphosphate -> AMP + Phosphate | cytosol | 3.1.3.7 | - | -
Sulfate adenyltransferase | ATP + GTP + H2O + Sulfate -> Adenosine 5'-phosphosulfate + GDP + Phosphate + Diphosphate | cytosol | 2.7.7.4 | WP_017192725.1 | -
Adenylyl-sulfate kinase | Adenosine 5'-phosphosulfate + ATP -> ADP + H+ + 3'-Phosphoadenylyl sulfate | cytosol | 2.7.1.25 | - | -